One subsystem of EMBL GEMs Ectothiorhodospira haloalkaliphila ATCC 51935, a genome-scale metabolic model of Ectothiorhodospira haloalkaliphila ATCC 51935: 27 reactions and 22 genes.
The model file names no subsystems; reactions are grouped by the subsystem or pathway that their identifiers have in BiGG, VMH, KEGG or MetaCyc, so a group may be only a fragment of its pathway.

1. Calcium / sodium antiporter (1:1)
   Calcium [cytosol] + Sodium [periplasm] <=> Sodium [cytosol] + Calcium [periplasm]
   Genes: WP_084306706.1

2. Cadmium (+2) transport in via permease (no H+)
   Cadmium [periplasm] => Cadmium [cytosol]
   Genes: WP_025282388.1

3. Chloride transport out via proton antiport (2:1) (periplasm)
   H+ [cytosol] + 2 Chloride [periplasm] => 2 Chloride [cytosol] + H+ [periplasm]

4. Cobalt transport in via permease (no H+)
   Co2+ [periplasm] => Co2+ [cytosol]
   Genes: WP_025282388.1

5. Cyanide sulfurtransferase (periplasmic), EC 2.8.1.1
   Hydrogen cyanide + Thiosulfate => H+ + Sulfite + Thiocyanate  (periplasm)
   Genes: WP_025283059.1

6. FMNH2-dependent monooxygenase (methanesulfonate), EC 1.14.14.5
   Reduced FMN + Methanesulfonate + O2 => Formaldehyde + FMN + H+ + H2O + Sulfite  (cytosol)

7. Iron (II) transport via ABC system (periplasm)
   ATP [cytosol] + H2O [cytosol] + Fe2+ [periplasm] => ADP [cytosol] + Fe2+ [cytosol] + H+ [cytosol] + Phosphate [cytosol]
   Genes: WP_025280792.1 or WP_025282992.1 or WP_084306915.1

8. Iron (+2) transport in via permease (no H+)
   Fe2+ [periplasm] => Fe2+ [cytosol]
   Genes: WP_025282388.1

9. Iron (III) transport via ABC system (periplasm to cytoplasm), EC 3.6.3.30
   ATP [cytosol] + H2O [cytosol] + Fe3+ [periplasm] => ADP [cytosol] + Fe3+ [cytosol] + H+ [cytosol] + Phosphate [cytosol]
   Genes: WP_025282818.1 and WP_025282819.1 and WP_051582650.1

10. Fe-enterobactin transport via ABC system (periplasm), EC 3.6.3.34
   ATP [cytosol] + H2O [cytosol] + Fe-enterobactin [periplasm] => ADP [cytosol] + Fe-enterobactin [cytosol] + H+ [cytosol] + Phosphate [cytosol]

11. Fe-enterobactin reduction (Fe(III)-unloading)
   2 Fe-enterobactin + Reduced FMN => 2 Enterochelin + 2 Fe2+ + FMN + 2 H+  (cytosol)

12. Enterochelin transport (secretion periplasm)
   Enterochelin [periplasm] + H+ [periplasm] => H+ [cytosol] + Enterochelin [extracellular space]
   Genes: WP_035369160.1

13. Potassium transport in via proton symport (periplasm)
   H+ [periplasm] + Potassium [periplasm] => H+ [cytosol] + Potassium [cytosol]
   Genes: WP_025280348.1 or (WP_025280348.1 and WP_025281794.1)

14. Magnesium (Mg+2) ABC transporter (ubtake, periplasm), EC 3.6.3.2
   ATP [cytosol] + H2O [cytosol] + Magnesium [periplasm] => ADP [cytosol] + H+ [cytosol] + Magnesium [cytosol] + Phosphate [cytosol]
   Genes: WP_026623555.1

15. Manganese transport in via permease (no H+)
   Mn2+ [periplasm] => Mn2+ [cytosol]
   Genes: WP_025282388.1

16. Molybdate transport via ABC system (periplasm), EC 3.6.3.29
   ATP [cytosol] + H2O [cytosol] + Molybdate [periplasm] => ADP [cytosol] + H+ [cytosol] + Molybdate [cytosol] + Phosphate [cytosol]

17. Nitrious oxide transport (diffusion)
   Nitrous oxide [periplasm] <=> Nitrous oxide [cytosol]
   Genes: none (spontaneous)

18. Sodium transport out via proton antiport (cytoplasm to periplasm)
   Sodium [cytosol] + H+ [periplasm] => H+ [cytosol] + Sodium [periplasm]
   Genes: WP_025281471.1

19. Ammonia reversible transport (periplasm)
   Ammonium [periplasm] <=> Ammonium [cytosol]
   Genes: none (spontaneous)

20. NO transport (diffusion)
   Nitric oxide [periplasm] <=> Nitric oxide [cytosol]
   Genes: none (spontaneous)

21. O2 transport via diffusion (periplasm)
   O2 [periplasm] <=> O2 [cytosol]
   Genes: none (spontaneous)

22. Phosphate transport via ABC system (uptake, periplasm), EC 3.6.3.27
   ATP [cytosol] + H2O [cytosol] + Phosphate [periplasm] => ADP [cytosol] + H+ [cytosol] + 2 Phosphate [cytosol]
   Genes: WP_025282489.1 and WP_025282490.1 and WP_025282491.1 and WP_035369605.1

23. Sulfate transport in via proton symport (periplasm to cytoplasm)
   H+ [periplasm] + Sulfate [periplasm] => H+ [cytosol] + Sulfate [cytosol]

24. Zinc transport in via permease (no H+)
   Zinc [periplasm] => Zinc [cytosol]
   Genes: WP_025282388.1

25. Zinc (Zn+2) transport via ABC system (periplasm), EC 3.6.3.5
   ATP [cytosol] + H2O [cytosol] + Zinc [periplasm] => ADP [cytosol] + H+ [cytosol] + Phosphate [cytosol] + Zinc [cytosol]
   Genes: WP_025282543.1 and WP_025282545.1 and WP_084307095.1

26. Copper (Cu+2) ABC transporter (periplasm), EC 3.6.3.4
   ATP [cytosol] + Cu2+ [cytosol] + H2O [cytosol] => ADP [cytosol] + H+ [cytosol] + Phosphate [cytosol] + Cu2+ [periplasm]
   Genes: WP_084306854.1

27. Copper transport in via permease (no H+)
   Cu2+ [periplasm] => Cu2+ [cytosol]
   Genes: WP_025282388.1

Subsystem: Inorganic Ion Transport and Metabolism